O-Antigen nucleotide sugar biosynthesis - Riemerella anatipestifer ATCC 11845 = DSM 15868
KEGG pathway rai00541
Organism: Riemerella anatipestifer ATCC 11845 = DSM 15868 (Prokaryotes > Bacteria > Bacteroidota > Riemerella)
Genes are placed on KEGG's reference pathway by orthology. The organism may not use every step.
Class: Metabolism > Glycan biosynthesis and metabolism

The O-antigen is a repetitive glycan polymer with a repeat unit of two to six sugar residues, and comprises the outermost and immunogenic domain of the lipopolysaccharide (map00540). Most of the sugar residues are derived from nucleotide sugars and the genes for their biosynthesis seem to be well conserved among Gram-negative bacterial species. They include UDP-sugars synthesized from Glc-1P via UDP-Glc or from GlcNAc-1P via UDP-GlcNAc, GDP-sugars synthesized from Fru-6P via GDP-Man, and dTDP-sugars and CDP-sugars synthesized from Glc-1P via dTDP-Glc and CDP-Glc, respectively. CMP-sugars are also synthesized from UDP-GlcNAc. The O-antigen nucleotide sugar biosynthesis genes often form gene clusters with glycosyltransferase genes and other processing genes such as for translocation and polymerization.

CMP-KDO biosynthesis, ribulose-5P => CMP-KDO (module M00063, complete in this genome)
1) D-Ribulose 5-phosphate <=> D-Arabinose 5-phosphate. D-Arabinose 5-phosphate <=> D-Ribulose 5-phosphate (R01530, EC 5.3.1.13). Catalysed by arabinose-5-phosphate isomerase: RA0C_0309.
2) D-Arabinose 5-phosphate => 3-Deoxy-D-manno-octulosonate 8-phosphate. 3-Deoxy-D-manno-octulosonate 8-phosphate + Orthophosphate <=> Phosphoenolpyruvate + D-Arabinose 5-phosphate + H2O (R03254, EC 2.5.1.55). Catalysed by 2-dehydro-3-deoxyphosphooctonate aldolase (KDO 8-P synthase): RA0C_0086.
3) 3-Deoxy-D-manno-octulosonate 8-phosphate => 3-Deoxy-D-manno-octulosonate. 3-Deoxy-D-manno-octulosonate 8-phosphate + H2O <=> 3-Deoxy-D-manno-octulosonate + Orthophosphate (R03350, EC 3.1.3.45). Catalysed by 3-deoxy-D-manno-octulosonate 8-phosphate phosphatase (KDO 8-P phosphatase): RA0C_1157.
4) 3-Deoxy-D-manno-octulosonate => CMP-3-deoxy-D-manno-octulosonate. CTP + 3-Deoxy-D-manno-octulosonate <=> Diphosphate + CMP-3-deoxy-D-manno-octulosonate (R03351, EC 2.7.7.38). Catalysed by 3-deoxy-manno-octulosonate cytidylyltransferase (CMP-KDO synthetase): RA0C_0916.

dTDP-L-Rha biosynthesis, Glc-1P => dTDP-L-Rha (module M00793, complete in this genome)
1) D-Glucose 1-phosphate => dTDP-glucose. dTTP + D-Glucose 1-phosphate <=> Diphosphate + dTDP-glucose (R02328, EC 2.7.7.24). Catalysed by glucose-1-phosphate thymidylyltransferase: RA0C_0972, RA0C_1728.
2) dTDP-glucose => dTDP-4-oxo-6-deoxy-D-glucose. dTDP-glucose <=> dTDP-4-oxo-6-deoxy-D-glucose + H2O (R06513, EC 4.2.1.46). Catalysed by dTDP-glucose 4,6-dehydratase: RA0C_0973.
3) dTDP-4-oxo-6-deoxy-D-glucose <=> dTDP-4-dehydro-beta-L-rhamnose (R06514, EC 5.1.3.13). Catalysed by dTDP-4-dehydrorhamnose 3,5-epimerase: RA0C_0974.
4) dTDP-4-dehydro-beta-L-rhamnose => dTDP-L-rhamnose. dTDP-L-rhamnose + NADP+ <=> dTDP-4-dehydro-beta-L-rhamnose + NADPH + H+ (R02777, EC 1.1.1.133). Catalysed by dTDP-4-dehydrorhamnose reductase: RA0C_1323.

UDP-GalNAcA biosynthesis, UDP-GlcNAc => UDP-GalNAcA (module M01036, complete in this genome)
1) UDP-N-acetyl-alpha-D-glucosamine => UDP-N-acetyl-2-amino-2-deoxy-D-glucuronate. UDP-N-acetyl-alpha-D-glucosamine + 2 NAD+ + H2O <=> UDP-N-acetyl-2-amino-2-deoxy-D-glucuronate + 2 NADH + 2 H+ (R00421, EC 1.1.1.136). Catalysed by UDP-N-acetyl-D-glucosamine/UDP-N-acetyl-D-galactosamine dehydrogenase: RA0C_0994.
2) UDP-N-acetyl-2-amino-2-deoxy-D-glucuronate <=> UDP-N-acetyl-D-galactosaminuronic acid (R08706, EC 5.1.3.45). Catalysed by UDP-N-acetylglucosamine/UDP-N-acetyl-alpha-D-glucosaminouronate 4-epimerase: RA0C_0995.
3) From the substrate of step 1: UDP-N-acetyl-alpha-D-glucosamine <=> UDP-N-acetyl-D-galactosamine (R00418, EC 5.1.3.7). Catalysed by UDP-N-acetylglucosamine/UDP-N-acetyl-alpha-D-glucosaminouronate 4-epimerase: RA0C_0995.
4) UDP-N-acetyl-D-galactosamine => UDP-N-acetyl-D-galactosaminuronic acid. UDP-N-acetyl-D-galactosamine + 2 NAD+ + H2O <=> UDP-N-acetyl-D-galactosaminuronic acid + 2 NADH + 2 H+ (R06894, EC 1.1.1.-). Catalysed by UDP-N-acetyl-D-glucosamine/UDP-N-acetyl-D-galactosamine dehydrogenase: RA0C_0994.

UDP-ManNAc3NAcA biosynthesis, UDP-GlcNAc => UDP-ManNAc3NAcA (module M01035, partly present)
1) UDP-N-acetyl-alpha-D-glucosamine => UDP-N-acetyl-2-amino-2-deoxy-D-glucuronate. Reaction R00421 (RA0C_0994), as in step 1 of module M01036.
2) UDP-N-acetyl-2-amino-2-deoxy-D-glucuronate => UDP-2-acetamido-2-deoxy-alpha-D-ribo-hex-3-uluronate. UDP-N-acetyl-2-amino-2-deoxy-D-glucuronate + NAD+ <=> UDP-2-acetamido-2-deoxy-alpha-D-ribo-hex-3-uluronate + NADH + H+ (R10140, EC 1.1.1.335). Catalysed by UDP-N-acetyl-2-amino-2-deoxyglucuronate dehydrogenase: RA0C_1443.
3) UDP-2-acetamido-2-deoxy-alpha-D-ribo-hex-3-uluronate => UDP-2-acetamido-3-amino-2,3-dideoxy-alpha-D-glucuronate. UDP-2-acetamido-2-deoxy-alpha-D-ribo-hex-3-uluronate + L-Glutamate <=> UDP-2-acetamido-3-amino-2,3-dideoxy-alpha-D-glucuronate + 2-Oxoglutarate (R10141, EC 2.6.1.98). Catalysed by UDP-2-acetamido-2-deoxy-ribo-hexuluronate aminotransferase: RA0C_0600.
4) UDP-2-acetamido-3-amino-2,3-dideoxy-alpha-D-glucuronate => UDP-2,3-diacetamido-2,3-dideoxy-alpha-D-glucuronate. Reaction R10100. No gene is listed for this step.
5) UDP-2,3-diacetamido-2,3-dideoxy-alpha-D-glucuronate => UDP-2,3-diacetamido-2,3-dideoxy-alpha-D-mannuronate. Reaction R09600. No gene is listed for this step.

Further reactions
- UDP-glucose => UDP-glucuronate. UDP-glucose + H2O + 2 NAD+ <=> UDP-glucuronate + 2 NADH + 2 H+ (R00286, EC 1.1.1.22). Catalysed by UDPglucose 6-dehydrogenase: RA0C_1769.
- D-Mannose 1-phosphate <=> GDP-mannose. GTP + D-Mannose 1-phosphate <=> Diphosphate + GDP-mannose (R00885, EC 2.7.7.13). Catalysed by mannose-1-phosphate guanylyltransferase: RA0C_1531.

Compounds on the reference map, across all species
UDP-glucose; UDP-N-acetyl-alpha-D-glucosamine; UDP-alpha-D-galactose; D-Fructose 6-phosphate; GDP-mannose; D-Glucose 1-phosphate; CMP-N-acetylneuraminate; UDP-glucuronate; UDP-N-acetyl-D-galactosamine; N-Acetylneuraminate; D-Mannose 6-phosphate; GDP-L-fucose; CDP-glucose; UDP-D-galacturonate; D-Mannose 1-phosphate; N-Acetyl-D-mannosamine; dTDP-4-dehydro-beta-L-rhamnose; dTDP-glucose; UDP-N-acetyl-D-mannosamine; CDP-4-dehydro-6-deoxy-D-glucose; GDP-4-dehydro-6-deoxy-D-mannose; CDP-abequose; UDP-L-iduronate; GDP-6-deoxy-D-talose; GDP-6-deoxy-D-mannose; dTDP-6-deoxy-beta-L-talose; dTDP-L-rhamnose; CDP-3,6-dideoxy-D-glucose; CDP-3,6-dideoxy-D-mannose; UDP-alpha-D-galactofuranose; dTDP-4-amino-4,6-dideoxy-D-glucose; CDP-4-dehydro-3,6-dideoxy-D-glucose; dTDP-4-amino-4,6-dideoxy-D-galactose; N-Acetyl-alpha-D-glucosamine 1-phosphate; UDP-N-acetyl-2-amino-2-deoxy-D-glucuronate; UDP-2-acetamido-4-dehydro-2,6-dideoxyglucose; UDP-2-acetamido-4-amino-2,4,6-trideoxy-alpha-D-glucose; dTDP-4-acetamido-4,6-dideoxy-D-glucose; UDP-N-acetyl-D-mannosaminouronate; dTDP-D-fucose; dTDP-4-oxo-6-deoxy-D-glucose; dTDP-3-oxo-6-deoxy-D-glucose; dTDP-3-amino-3,6-dideoxy-D-glucose; UDP-N-acetyl-D-galactosaminuronic acid; CDP-4-dehydro-3,6-dideoxy-D-glucose epimer; CDP-ascarylose; UDP-2,3-diacetamido-2,3-dideoxy-alpha-D-glucuronate; UDP-2,3-diacetamido-2,3-dideoxy-alpha-D-mannuronate; UDP-2-acetamido-2,6-dideoxy-beta-L-arabino-hexos-4-ulose; dTDP-3-amino-3,6-dideoxy-alpha-D-galactopyranose; dTDP-3-dehydro-6-deoxy-alpha-D-galactopyranose; UDP-4-amino-4,6-dideoxy-N-acetyl-beta-L-altrosamine; UDP-2,4-bis(acetamido)-2,4,6-trideoxy-beta-L-altropyranose; 2,4-Bis(acetamido)-2,4,6-trideoxy-beta-L-altropyranose; Pseudaminic acid; CMP-pseudaminic acid; dTDP-3-acetamido-3,6-dideoxy-alpha-D-galactopyranose; UDP-2-acetamido-3-amino-2,3-dideoxy-alpha-D-glucuronate; UDP-2-acetamido-2-deoxy-alpha-D-ribo-hex-3-uluronate; dTDP-4-acetamido-4,6-dideoxy-alpha-D-galactose; GDP-4-dehydro-3,6-dideoxy-alpha-D-mannose; GDP-beta-L-colitose; GDP-4-amino-4,6-dideoxy-alpha-D-mannose; GDP-4-acetamido-4,6-dideoxy-alpha-D-mannose; dTDP-alpha-D-fucofuranose; UDP-2-acetamido-2,6-dideoxy-beta-L-talose; UDP-2-acetamido-2,6-dideoxy-beta-L-lyxo-4-hexulose; UDP-N-acetyl-beta-L-fucosamine; UDP-2-acetamido-2-deoxy-alpha-D-galacturonamide; UDP-2,3-dideoxy-2-acetamido-3-acetamidino-alpha-D-mannuronic acid; UDP-2-acetamido-4-(D-alanylamino)-2,4,6-trideoxy-alpha-D-glucopyranose; UDP-2-acetamido-4-(D-alanylamino)-2,4,6-trideoxy-alpha-D-mannopyranose; 2-Acetamido-4-(D-alanylamino)-2,4,6-trideoxy-D-mannopyranose; 5-N-Acetyl-7-N-(D-alanyl)-legionaminic acid; CMP-5-N-acetyl-7-N-(D-alanyl)-legionaminic acid; UDP-2,4-diacetamido-2,4,6-trideoxy-beta-L-idose; UDP-2,4-diacetamido-2,4,6-trideoxy-beta-L-gulose; 2,4-Diacetamido-2,4,6-trideoxy-beta-L-gulose; 5,7-Diacetamido-3,5,7,9-tetradeoxy-L-glycero-D-galacto-non-2-ulosonic acid; CMP-5,7-diacetamido-3,5,7,9-tetradeoxy-L-glycero-D-galacto-non-2-ulosonic acid; dTDP-3-acetamido-3,6-dideoxy-alpha-D-glucose; UDP-2-acetamido-2,6-dideoxy-beta-L-mannose; UDP-2-acetamido-2,6-dideoxy-beta-L-glucose; UDP-2-acetamido-2,6-dideoxy-alpha-D-galactose; UDP-2-acetamido-2,6-dideoxy-alpha-D-glucose; UDP-2,6-dideoxy-2-acetamidino-beta-L-galactose; UDP-4-amino-4,6-dideoxy-N-acetyl-beta-L-idosamine; GDP-N-formyl-alpha-D-perosamine; UDP-2-acetamido-4-amino-2,4,6-trideoxy-D-galactose; UDP-2-acetamido-2-deoxy-L-altruronic acid

Modules complete in this genome
- CMP-KDO biosynthesis, ribulose-5P => CMP-KDO (M00063)
- dTDP-L-Rha biosynthesis, Glc-1P => dTDP-L-Rha (M00793)
- UDP-GalNAcA biosynthesis, UDP-GlcNAc => UDP-GalNAcA (M01036)

Related pathways
- Amino sugar and nucleotide sugar metabolism
